# Coenzyme metabolism > iron-sulfur cluster assembly machinery > mitochondrial ISC system > transfer phase > chaperone (HSCA)

Organism: Solanum lycopersicum
Source: MapMan bin assignment (PLAZA 5.0)

Genes assigned to this bin (2):
- LOC101267273 (heat shock 70 kDa protein, mitochondrial)
- LOC101244620 (heat shock 70 kDa protein, mitochondrial)

Identifier: 7.11.2.2.5
Parent bin: Coenzyme metabolism > iron-sulfur cluster assembly machinery > mitochondrial ISC system > transfer phase
